Guanine degradation in Rhodosalinus halophilus

Class: Purine metabolism. Proteins placed by automatic annotation (unreviewed entries).

Sub-pathway: xanthine from guanine
Step 1 of 1: guanine deaminase (EC 3.5.4.3). Genes: guaD (DRV85_14380, A0A365U5Y6)
  guanine + H2O + H(+) = xanthine + NH4(+) [RHEA:14665]
